Urea cycle in Candidimonas nitroreducens

Class: Nitrogen metabolism. Proteins placed by automatic annotation (unreviewed entries).

Sub-pathway: L-ornithine and urea from L-arginine
Step 1 of 1: arginase (EC 3.5.3.1). Genes: rocF (CEY11_19570, A0A225M4F1)
  L-arginine + H2O = urea + L-ornithine [RHEA:20569]
